A KEGG organism pathway
Organism: Mesoplasma syrphidae (Prokaryotes > Bacteria > Mycoplasmatota > Mesoplasma)
The steps and any description are KEGG's general ones. This genome's genes are matched to them by orthology.
Only part of this genome's gene assignments is listed here.

## Reactions
L-Threonine => 2-Oxobutanoate. L-Threonine <=> 2-Oxobutanoate + Ammonia (R00996, EC 4.3.1.19). Catalysed by threonine dehydratase: ilvA (CXP39_00195).

This pathway is Valine, leucine and isoleucine biosynthesis - Mesoplasma syrphidae.
KEGG pathway msyr00290
Class: Metabolism > Amino acid metabolism
